Pyruvate fermentation to lactate in Nothoprocta pentlandii

Class: Fermentation. Proteins placed by automatic annotation (unreviewed entries).

Sub-pathway: (S)-lactate from pyruvate
Step 1 of 1: L-lactate dehydrogenase (EC 1.1.1.27). Genes: Ldhb (NOTPEN_R08989, A0A7K6ZRV8), Ldha (NOTPEN_R00926, A0A7K6ZZ90)
  (S)-lactate + NAD(+) = pyruvate + NADH + H(+) [RHEA:23444]
